Clusters of the STRING functional association network
Organism: Pseudomonas aeruginosa

Sterol-sensing domain, and Negative regulation of secretion: PA2491 (Probable oxidoreductase); mexT (Transcriptional regulator MexT); mexE (Resistance-Nodulation-Cell Division (RND) multidrug efflux membrane fu); mexF (Resistance-Nodulation-Cell Division (RND) multidrug efflux transporter); oprN (Multidrug efflux outer membrane protein OprN precursor)
Negative regulation of transmembrane transport, and Positive regulation of transporter activity: mexR (Multidrug resistance operon repressor MexR); nalD (NalD); armR (Antirepressor for MexR, ArmR); PA3720 (Hypothetical protein); nalC (NalC)
DNA polymerase complex: dnaN (DNA polymerase III, beta chain); dnaX (DNA polymerase subunits gamma and tau); holB (DNA polymerase III, delta prime subunit); holC (DNA polymerase III, chi subunit); holA (DNA polymerase III, delta subunit)
Mixed, incl. Transcription regulator MerR, DNA binding, and DoxX: soxR (SoxR); PA2274 (Hypothetical protein); PA3718 (Probable major facilitator superfamily (MFS) transporter); mexG (Hypothetical protein); mexH (Probable Resistance-Nodulation-Cell Division (RND) efflux membrane fus); mexI (Probable Resistance-Nodulation-Cell Division (RND) efflux transporter); opmD (Probable outer membrane protein precursor)
Mixed, incl. Transcriptional regulator TetR, C-terminal, Proteobacteria type, and Lipoprotein transport: PA3676 (Probable Resistance-Nodulation-Cell Division (RND) efflux transporter); PA3677 (Probable Resistance-Nodulation-Cell Division (RND) efflux membrane fus); PA3678 (Probable transcriptional regulator); PA4591 (Hypothetical protein); PA4592 (Probable outer membrane protein precursor); PA4593 (Probable permease of ABC transporter); PA4594 (Probable ATP-binding component of ABC transporter)
Mixed, incl. Drug resistance transporter EmrB-like, and RND efflux system, outer membrane lipoprotein, NodT: PA0246 (Probable major facilitator superfamily (MFS) transporter); PA1236 (Probable major facilitator superfamily (MFS) transporter); PA1237 (Probable multidrug resistance efflux pump); PA1238 (Probable outer membrane component of multidrug efflux pump); PA2430 (Conserved hypothetical protein); PA2431 (Hypothetical protein); tpm (Thiopurine methyltransferase); PA2833 (Conserved hypothetical protein); PA2834 (Probable transcriptional regulator); PA2835 (Probable major facilitator superfamily (MFS) transporter); PA2836 (Probable secretion protein); PA2837 (Probable outer membrane protein precursor); PA3136 (Probable secretion protein); PA3137 (Probable major facilitator superfamily (MFS) transporter); PA3305 (Hypothetical protein); PA3892 (Conserved hypothetical protein); PA3893 (Conserved hypothetical protein); PA3894 (Probable outer membrane protein precursor); PA5157 (Probable transcriptional regulator); PA5158 (Probable outer membrane protein precursor); PA5159 (Multidrug resistance protein); PA5160 (Drug efflux transporter)
Mixed, incl. Drug resistance transporter EmrB-like, and Para-hydroxybenzoic acid efflux pump subunit AaeB/fusaric acid resistance protein: PA0246 (Probable major facilitator superfamily (MFS) transporter); PA1236 (Probable major facilitator superfamily (MFS) transporter); PA1237 (Probable multidrug resistance efflux pump); PA1238 (Probable outer membrane component of multidrug efflux pump); PA2430 (Conserved hypothetical protein); PA2431 (Hypothetical protein); PA3136 (Probable secretion protein); PA3137 (Probable major facilitator superfamily (MFS) transporter); PA3305 (Hypothetical protein); PA3892 (Conserved hypothetical protein); PA3893 (Conserved hypothetical protein); PA3894 (Probable outer membrane protein precursor); PA5157 (Probable transcriptional regulator); PA5158 (Probable outer membrane protein precursor); PA5159 (Multidrug resistance protein); PA5160 (Drug efflux transporter)
Drug resistance transporter EmrB-like, and Cation efflux system protein CusB, domain 1: PA0246 (Probable major facilitator superfamily (MFS) transporter); PA1236 (Probable major facilitator superfamily (MFS) transporter); PA1237 (Probable multidrug resistance efflux pump); PA1238 (Probable outer membrane component of multidrug efflux pump); PA3136 (Probable secretion protein); PA3137 (Probable major facilitator superfamily (MFS) transporter); PA5157 (Probable transcriptional regulator); PA5158 (Probable outer membrane protein precursor); PA5159 (Multidrug resistance protein); PA5160 (Drug efflux transporter)
Drug resistance transporter EmrB-like, and Membrane fusion protein, biotin-lipoyl like domain: PA1236 (Probable major facilitator superfamily (MFS) transporter); PA1237 (Probable multidrug resistance efflux pump); PA1238 (Probable outer membrane component of multidrug efflux pump); PA3136 (Probable secretion protein); PA3137 (Probable major facilitator superfamily (MFS) transporter)
Para-hydroxybenzoic acid efflux pump subunit AaeB/fusaric acid resistance protein, and Membrane fusion protein, biotin-lipoyl like domain: PA2430 (Conserved hypothetical protein); PA2431 (Hypothetical protein); PA3305 (Hypothetical protein); PA3892 (Conserved hypothetical protein); PA3893 (Conserved hypothetical protein); PA3894 (Probable outer membrane protein precursor)
Mixed, incl. S-methyltransferase activity, and Universal stress protein A family: tpm (Thiopurine methyltransferase); PA2833 (Conserved hypothetical protein); PA2834 (Probable transcriptional regulator); PA2835 (Probable major facilitator superfamily (MFS) transporter); PA2836 (Probable secretion protein); PA2837 (Probable outer membrane protein precursor)
Mixed, incl. Protein of unknown function DUF2790, and Fusaric acid resistance protein-like: PA1229 (Probable transcriptional regulator); PA1230 (Hypothetical protein); PA1231 (Conserved hypothetical protein); PA1232 (Hypothetical protein); PA1233 (Hypothetical protein)
Mixed, incl. AMP metabolic process, and Nucleotide catabolic process: dgt (Deoxyguanosinetriphosphate triphosphohydrolase); ppnP (Conserved hypothetical protein); dgt2 (Conserved hypothetical protein); PA3515 (Hypothetical protein); PA3516 (Probable lyase); PA3517 (Probable lyase); PA3518 (Hypothetical protein); PA3519 (Hypothetical protein); PA3520 (Hypothetical protein); PA3521 (Probable outer membrane protein precursor); PA3522 (Probable Resistance-Nodulation-Cell Division (RND) efflux transporter); PA3523 (Probable Resistance-Nodulation-Cell Division (RND) efflux membrane fus); pcm (L-isoaspartate protein carboxylmethyltransferase type II); surE (Survival protein SurE); PA3920 (Probable metal transporting P-type ATPase); amn (AMP nucleosidase); PA4115 (Conserved hypothetical protein); PA4924 (Conserved hypothetical protein); PA5177 (Probable hydrolase)
Mixed, incl. Haem-oxygenase-associated N-terminal helices, and Heavy-metal-associated domain: PA3515 (Hypothetical protein); PA3516 (Probable lyase); PA3517 (Probable lyase); PA3518 (Hypothetical protein); PA3519 (Hypothetical protein); PA3520 (Hypothetical protein); PA3521 (Probable outer membrane protein precursor); PA3522 (Probable Resistance-Nodulation-Cell Division (RND) efflux transporter); PA3523 (Probable Resistance-Nodulation-Cell Division (RND) efflux membrane fus); PA3920 (Probable metal transporting P-type ATPase)
Haem-oxygenase-associated N-terminal helices, and Adenylosuccinate lyase C-terminus: PA3515 (Hypothetical protein); PA3516 (Probable lyase); PA3517 (Probable lyase); PA3518 (Hypothetical protein); PA3519 (Hypothetical protein)
dGTPase activity, and 5-nucleotidase activity: dgt (Deoxyguanosinetriphosphate triphosphohydrolase); dgt2 (Conserved hypothetical protein); pcm (L-isoaspartate protein carboxylmethyltransferase type II); surE (Survival protein SurE); PA4924 (Conserved hypothetical protein)
Mixed, incl. Nitroreductase, and ABC-2 type transporter: PA1842 (Hypothetical protein); PA1926 (Conserved hypothetical protein); cpg2 (Carboxypeptidase G2 precursor); PA2884 (Hypothetical protein); PA3208 (Conserved hypothetical protein); PA3209 (Conserved hypothetical protein); PA3399 (Hypothetical protein); PA3400 (Hypothetical protein); PA3401 (Hypothetical protein); PA3402 (Hypothetical protein); PA3403 (Hypothetical protein); PA5190 (Probable nitroreductase)
ABC-2 type transporter, and Protein of unknown function DUF1375: PA3399 (Hypothetical protein); PA3400 (Hypothetical protein); PA3401 (Hypothetical protein); PA3402 (Hypothetical protein); PA3403 (Hypothetical protein)
Mixed, incl. Nitroreductase, and CAAX-box protein maturation: PA1926 (Conserved hypothetical protein); cpg2 (Carboxypeptidase G2 precursor); PA2884 (Hypothetical protein); PA3208 (Conserved hypothetical protein); PA3209 (Conserved hypothetical protein); PA5190 (Probable nitroreductase)
Mostly uncharacterized, incl. Calycin, and Serine hydrolase: PA0043 (Hypothetical protein); PA0334 (Probable major facilitator superfamily (MFS) transporter); PA0912 (Hypothetical protein); PA1028 (Probable oxidoreductase); PA1282 (Probable major facilitator superfamily (MFS) transporter); PA1283 (Probable transcriptional regulator); PA2157 (Hypothetical protein); PA2315 (Hypothetical protein); PA2764 (Hypothetical protein); PA3573 (Probable major facilitator superfamily (MFS) transporter); PA4087 (Conserved hypothetical protein); PA4089 (Probable short-chain dehydrogenase); PA4090 (Hypothetical protein); PA5514 (Probable beta-lactamase)
Mixed, incl. Calycin, and UPF0759 superfamily: PA0043 (Hypothetical protein); PA0334 (Probable major facilitator superfamily (MFS) transporter); PA1028 (Probable oxidoreductase); PA2157 (Hypothetical protein); PA4087 (Conserved hypothetical protein); PA4089 (Probable short-chain dehydrogenase); PA4090 (Hypothetical protein)
Mixed, incl. Serine hydrolase, and Xenobiotic export from cell: PA0912 (Hypothetical protein); PA1282 (Probable major facilitator superfamily (MFS) transporter); PA1283 (Probable transcriptional regulator); PA2315 (Hypothetical protein); PA2764 (Hypothetical protein); PA3573 (Probable major facilitator superfamily (MFS) transporter); PA5514 (Probable beta-lactamase)
Mixed, incl. Fido domain, and CENP-V/GFA domain: PA0053 (Hypothetical protein); PA0547 (Probable transcriptional regulator); PA0549 (Hypothetical protein); PA0573 (Hypothetical protein); PA0574 (Hypothetical protein); PA0959 (Hypothetical protein); slyX (Hypothetical protein); PA0962 (Probable dna-binding stress protein); PA1366 (Hypothetical protein); PA1425 (Probable ATP-binding component of ABC transporter); PA1426 (Hypothetical protein); PA1427 (Hypothetical protein); PA2326 (Hypothetical protein); PA3956 (Hypothetical protein); PA4177 (Hypothetical protein); PA5211 (Conserved hypothetical protein); PA5465 (Hypothetical protein); PA5466 (Hypothetical protein); PA5467 (Hypothetical protein); PA5468 (Probable citrate transporter); PA5469 (Conserved hypothetical protein); PA5470 (Probable peptide chain release factor); PA5471 (Hypothetical protein); PA5471.1 (Leader peptide); PA5472 (Hypothetical protein)
Mostly uncharacterized, incl. CENP-V/GFA domain, and RNA splicing: PA0547 (Probable transcriptional regulator); PA0549 (Hypothetical protein); PA0959 (Hypothetical protein); slyX (Hypothetical protein); PA0962 (Probable dna-binding stress protein); PA2326 (Hypothetical protein); PA3956 (Hypothetical protein); PA4177 (Hypothetical protein); PA5211 (Conserved hypothetical protein); PA5465 (Hypothetical protein); PA5466 (Hypothetical protein); PA5467 (Hypothetical protein); PA5468 (Probable citrate transporter); PA5469 (Conserved hypothetical protein); PA5470 (Probable peptide chain release factor); PA5471 (Hypothetical protein); PA5471.1 (Leader peptide); PA5472 (Hypothetical protein)
Mostly uncharacterized, incl. RNA splicing, and Citrate transport: PA0547 (Probable transcriptional regulator); PA0959 (Hypothetical protein); slyX (Hypothetical protein); PA0962 (Probable dna-binding stress protein); PA2326 (Hypothetical protein); PA5211 (Conserved hypothetical protein); PA5466 (Hypothetical protein); PA5468 (Probable citrate transporter); PA5469 (Conserved hypothetical protein); PA5470 (Probable peptide chain release factor); PA5471 (Hypothetical protein); PA5471.1 (Leader peptide); PA5472 (Hypothetical protein)
Mixed, incl. Citrate transport, and NfeD-like, C-terminal domain: PA0547 (Probable transcriptional regulator); PA0962 (Probable dna-binding stress protein); PA2326 (Hypothetical protein); PA5211 (Conserved hypothetical protein); PA5466 (Hypothetical protein); PA5468 (Probable citrate transporter); PA5469 (Conserved hypothetical protein)
Mixed, incl. Starch and sucrose metabolism, and Ferritin-like: PA0351 (Conserved hypothetical protein); PA1352 (Conserved hypothetical protein); PA1404 (Hypothetical protein); PA1870 (Hypothetical protein); PA2021 (Hypothetical protein); PA2123 (Probable transcriptional regulator); PA2134 (Hypothetical protein); PA2135 (Probable transporter); ligD (Probable ATP-dependent DNA ligase); PA2140 (Probable metallothionein); PA2141 (Hypothetical protein); PA2142 (Probable short-chain dehydrogenase); glgP (Glycogen phosphorylase); PA2146 (Conserved hypothetical protein); PA2148 (Conserved hypothetical protein); PA2149 (Hypothetical protein); ku (Conserved hypothetical protein); glgE (Conserved hypothetical protein); PA2152 (Probable trehalose synthase); glgB (1,4-alpha-glucan branching enzyme); PA2154 (Conserved hypothetical protein); PA2156 (Conserved hypothetical protein); PA2158 (Probable alcohol dehydrogenase (Zn-dependent)); PA2159 (Conserved hypothetical protein); PA2160 (Probable glycosyl hydrolase); PA2161 (Hypothetical protein); PA2162 (Probable glycosyl hydrolase); PA2163 (Hypothetical protein); PA2164 (Probable glycosyl hydrolase); glgA (Probable glycogen synthase); PA2168 (Hypothetical protein); PA2169 (Hypothetical protein); PA2170 (Hypothetical protein); PA2171 (Hypothetical protein); PA2172 (Hypothetical protein); PA2173 (Hypothetical protein); PA2178 (Hypothetical protein); PA2179 (Hypothetical protein); PA2180 (Hypothetical protein); PA2182 (Hypothetical protein); PA2183 (Hypothetical protein); PA2184 (Conserved hypothetical protein); katN (Non-heme catalase KatN); PA2186 (Hypothetical protein); PA2187 (Hypothetical protein); PA2188 (Probable alcohol dehydrogenase (Zn-dependent)); PA2189 (Hypothetical protein); PA2190 (Conserved hypothetical protein); PA2192 (Conserved hypothetical protein); treA (Periplasmic trehalase precursor); PA2433 (Hypothetical protein); PA2751 (Conserved hypothetical protein); PA3273 (Hypothetical protein); PA3274 (Hypothetical protein); PA3457 (Hypothetical protein); PA4392 (Conserved hypothetical protein); PA4877 (Hypothetical protein)
Mixed, incl. Starch and sucrose metabolism, and Ferritin-like: PA0351 (Conserved hypothetical protein); PA1352 (Conserved hypothetical protein); PA1870 (Hypothetical protein); PA2134 (Hypothetical protein); PA2135 (Probable transporter); ligD (Probable ATP-dependent DNA ligase); PA2140 (Probable metallothionein); PA2141 (Hypothetical protein); PA2142 (Probable short-chain dehydrogenase); glgP (Glycogen phosphorylase); PA2146 (Conserved hypothetical protein); PA2148 (Conserved hypothetical protein); PA2149 (Hypothetical protein); ku (Conserved hypothetical protein); glgE (Conserved hypothetical protein); PA2152 (Probable trehalose synthase); glgB (1,4-alpha-glucan branching enzyme); PA2154 (Conserved hypothetical protein); PA2156 (Conserved hypothetical protein); PA2158 (Probable alcohol dehydrogenase (Zn-dependent)); PA2159 (Conserved hypothetical protein); PA2160 (Probable glycosyl hydrolase); PA2161 (Hypothetical protein); PA2162 (Probable glycosyl hydrolase); PA2163 (Hypothetical protein); PA2164 (Probable glycosyl hydrolase); glgA (Probable glycogen synthase); PA2168 (Hypothetical protein); PA2169 (Hypothetical protein); PA2170 (Hypothetical protein); PA2171 (Hypothetical protein); PA2172 (Hypothetical protein); PA2173 (Hypothetical protein); PA2178 (Hypothetical protein); PA2179 (Hypothetical protein); PA2180 (Hypothetical protein); PA2182 (Hypothetical protein); PA2183 (Hypothetical protein); PA2184 (Conserved hypothetical protein); katN (Non-heme catalase KatN); PA2186 (Hypothetical protein); PA2187 (Hypothetical protein); PA2188 (Probable alcohol dehydrogenase (Zn-dependent)); PA2189 (Hypothetical protein); PA2190 (Conserved hypothetical protein); treA (Periplasmic trehalase precursor); PA2751 (Conserved hypothetical protein); PA3457 (Hypothetical protein)
Mixed, incl. Starch and sucrose metabolism, and Ferritin-like: PA0351 (Conserved hypothetical protein); PA1870 (Hypothetical protein); PA2134 (Hypothetical protein); ligD (Probable ATP-dependent DNA ligase); PA2140 (Probable metallothionein); PA2141 (Hypothetical protein); PA2142 (Probable short-chain dehydrogenase); glgP (Glycogen phosphorylase); PA2146 (Conserved hypothetical protein); PA2148 (Conserved hypothetical protein); PA2149 (Hypothetical protein); ku (Conserved hypothetical protein); glgE (Conserved hypothetical protein); PA2152 (Probable trehalose synthase); glgB (1,4-alpha-glucan branching enzyme); PA2154 (Conserved hypothetical protein); PA2156 (Conserved hypothetical protein); PA2158 (Probable alcohol dehydrogenase (Zn-dependent)); PA2159 (Conserved hypothetical protein); PA2160 (Probable glycosyl hydrolase); PA2162 (Probable glycosyl hydrolase); PA2163 (Hypothetical protein); PA2164 (Probable glycosyl hydrolase); glgA (Probable glycogen synthase); PA2168 (Hypothetical protein); PA2169 (Hypothetical protein); PA2170 (Hypothetical protein); PA2171 (Hypothetical protein); PA2172 (Hypothetical protein); PA2173 (Hypothetical protein); PA2178 (Hypothetical protein); PA2179 (Hypothetical protein); PA2180 (Hypothetical protein); PA2183 (Hypothetical protein); PA2184 (Conserved hypothetical protein); katN (Non-heme catalase KatN); PA2186 (Hypothetical protein); PA2187 (Hypothetical protein); PA2190 (Conserved hypothetical protein); treA (Periplasmic trehalase precursor)
Mixed, incl. Starch and sucrose metabolism, and Stress-induced protein, KGG, repeat: PA2134 (Hypothetical protein); PA2140 (Probable metallothionein); PA2141 (Hypothetical protein); PA2142 (Probable short-chain dehydrogenase); glgP (Glycogen phosphorylase); PA2146 (Conserved hypothetical protein); PA2148 (Conserved hypothetical protein); PA2149 (Hypothetical protein); glgE (Conserved hypothetical protein); PA2152 (Probable trehalose synthase); glgB (1,4-alpha-glucan branching enzyme); PA2154 (Conserved hypothetical protein); PA2156 (Conserved hypothetical protein); PA2158 (Probable alcohol dehydrogenase (Zn-dependent)); PA2159 (Conserved hypothetical protein); PA2160 (Probable glycosyl hydrolase); PA2162 (Probable glycosyl hydrolase); PA2163 (Hypothetical protein); PA2164 (Probable glycosyl hydrolase); glgA (Probable glycogen synthase); PA2168 (Hypothetical protein); PA2169 (Hypothetical protein); PA2170 (Hypothetical protein); PA2171 (Hypothetical protein); PA2172 (Hypothetical protein); PA2173 (Hypothetical protein); PA2178 (Hypothetical protein); PA2179 (Hypothetical protein); PA2180 (Hypothetical protein); PA2190 (Conserved hypothetical protein); treA (Periplasmic trehalase precursor)
Mixed, incl. Starch and sucrose metabolism, and Stress-induced protein, KGG, repeat: PA2134 (Hypothetical protein); glgP (Glycogen phosphorylase); PA2146 (Conserved hypothetical protein); glgE (Conserved hypothetical protein); PA2152 (Probable trehalose synthase); glgB (1,4-alpha-glucan branching enzyme); PA2154 (Conserved hypothetical protein); PA2156 (Conserved hypothetical protein); PA2158 (Probable alcohol dehydrogenase (Zn-dependent)); PA2159 (Conserved hypothetical protein); PA2160 (Probable glycosyl hydrolase); PA2162 (Probable glycosyl hydrolase); PA2163 (Hypothetical protein); PA2164 (Probable glycosyl hydrolase); glgA (Probable glycogen synthase); PA2168 (Hypothetical protein); PA2169 (Hypothetical protein); PA2170 (Hypothetical protein); PA2171 (Hypothetical protein); PA2172 (Hypothetical protein); PA2173 (Hypothetical protein); PA2190 (Conserved hypothetical protein); treA (Periplasmic trehalase precursor)
Starch and sucrose metabolism: glgP (Glycogen phosphorylase); glgE (Conserved hypothetical protein); PA2152 (Probable trehalose synthase); glgB (1,4-alpha-glucan branching enzyme); PA2160 (Probable glycosyl hydrolase); PA2162 (Probable glycosyl hydrolase); PA2163 (Hypothetical protein); PA2164 (Probable glycosyl hydrolase); glgA (Probable glycogen synthase); treA (Periplasmic trehalase precursor)
Glycogen metabolic process: glgP (Glycogen phosphorylase); glgB (1,4-alpha-glucan branching enzyme); PA2160 (Probable glycosyl hydrolase); PA2163 (Hypothetical protein); glgA (Probable glycogen synthase)
Mixed, incl. Peptidase M42, and Hemerythrin-like: PA2169 (Hypothetical protein); PA2170 (Hypothetical protein); PA2171 (Hypothetical protein); PA2172 (Hypothetical protein); PA2173 (Hypothetical protein)
Mixed, incl. Yip1 domain, and Iron-containing redox enzyme: PA2148 (Conserved hypothetical protein); PA2149 (Hypothetical protein); PA2178 (Hypothetical protein); PA2179 (Hypothetical protein); PA2180 (Hypothetical protein)
Predicted membrane protein (DUF2061), and Ferritin-like: PA2183 (Hypothetical protein); PA2184 (Conserved hypothetical protein); katN (Non-heme catalase KatN); PA2186 (Hypothetical protein); PA2187 (Hypothetical protein)
Mixed, incl. Alcohol dehydrogenase GroES-associated, and Clp protease: PA1352 (Conserved hypothetical protein); PA2161 (Hypothetical protein); PA2182 (Hypothetical protein); PA2188 (Probable alcohol dehydrogenase (Zn-dependent)); PA2189 (Hypothetical protein); PA3457 (Hypothetical protein)
Uncharacterized: PA1404 (Hypothetical protein); PA2021 (Hypothetical protein); PA2433 (Hypothetical protein); PA3273 (Hypothetical protein); PA3274 (Hypothetical protein)
Leucyltransferase activity, and Chromosome partition: PA2613 (Conserved hypothetical protein); ftsK (Cell division protein FtsK); aat (leucyl/phenylalanyl-tRNA-protein transferase); bpt (Hypothetical protein); xerD (Integrase/recombinase XerD)
Mostly uncharacterized, incl. Protein of unknown function DUF3509, and BON domain: trpI (Transcriptional regulator TrpI); PA0038 (Hypothetical protein); PA0039 (Hypothetical protein); osmC (Osmotically inducible protein OsmC); PA0062 (Hypothetical protein); PA0329 (Conserved hypothetical protein); pfpI (Protease PfpI); PA0567 (Conserved hypothetical protein); PA0737 (Hypothetical protein); PA0918 (Cytochrome b561); PA1323 (Hypothetical protein); PA1324 (Hypothetical protein); PA1471 (Hypothetical protein); PA2145 (Hypothetical protein); PA2166 (Hypothetical protein); PA2167 (Hypothetical protein); PA2174 (Hypothetical protein); PA2175 (Hypothetical protein); PA2176 (Hypothetical protein); PA2414 (L-sorbosone dehydrogenase); PA2415 (Hypothetical protein); PA2562 (Hypothetical protein); cpo (Chloroperoxidase precursor); PA2747 (Hypothetical protein); PA3040 (Conserved hypothetical protein); PA3041 (Hypothetical protein); PA3042 (Hypothetical protein); PA3369 (Hypothetical protein); PA3370 (Hypothetical protein); PA3371 (Hypothetical protein); PA3691 (Hypothetical protein); lptF (Lipotoxon F, LptF); PA3795 (Probable oxidoreductase); PA3819 (Conserved hypothetical protein); ppiC2 (Peptidyl-prolyl cis-trans isomerase C2); PA4394 (Conserved hypothetical protein); mscL (Conductance mechanosensitive channel); PA4717 (Conserved hypothetical protein); PA4738 (Conserved hypothetical protein); PA4739 (Conserved hypothetical protein); osmE (Osmotically inducible lipoprotein OsmE); PA4880 (Probable bacterioferritin); mdoH (Periplasmic glucans biosynthesis protein MdoH); opgG (Conserved hypothetical protein); PA5178 (Conserved hypothetical protein); PA5182 (Hypothetical protein); PA5183 (Hypothetical protein); PA5212 (Hypothetical protein); PA5424 (Conserved hypothetical protein); PA5481 (Hypothetical protein); PA5482 (Hypothetical protein)
